L-proline biosynthesis in Vagococcus fessus

Class: Amino-acid biosynthesis. Proteins placed by automatic annotation (unreviewed entries).

Sub-pathway: L-proline from L-glutamate 5-semialdehyde
Step 1 of 1: pyrroline-5-carboxylate reductase (EC 1.5.1.2). Genes: proC (CBF31_09050, A0A430A6K8)
  L-proline + NAD(+) = (S)-1-pyrroline-5-carboxylate + NADH + 2 H(+) [RHEA:14105]
  L-proline + NADP(+) = (S)-1-pyrroline-5-carboxylate + NADPH + 2 H(+) [RHEA:14109]
